Homoserine biosynthesis

Organism: Theobroma cacao
Source: Plant Reactome R-TCA-1119295; GO: L-homoserine biosynthetic process (GO:0009090)

Inferred computationally, by protein orthology, from the curated rice pathway; names of forms and residue numbers follow that pathway's proteins.

Parent pathway: Amino acid biosynthesis

Steps in order:

Step 1: aspartate kinase
Inputs: L-Asp + ATP
Outputs: L-aspartyl-4-phosphate + ADP
Takes place in: cytosol
Enzyme or catalyst: aspartate kinase, aspartate kinase activity (EC 2.7.2.4)
Where:
  L-Asp = L-aspartate(1-)
  L-aspartyl-4-phosphate = 4-phospho-L-aspartic acid
  aspartate kinase = any of Homologues of aspartokinase (LOC_OS03G63330.1), TCM_036300
  Homologues of aspartokinase (LOC_OS03G63330.1) = any of TCM_008375, TCM_017337
Next: step 2
Leads on, in another pathway, to: aspartate-semialdehyde dehydrogenase plastidic (in Lysine biosynthesis VI)

Step 2: aspartate-semialdehyde dehydrogenase
Inputs: L-aspartyl-4-phosphate + NADPH + H+
Outputs: L-aspartate-semialdehyde + NADP+ + Pi
Takes place in: cytosol
Enzyme or catalyst: aspartate-semialdehyde dehydrogenase, aspartate-semialdehyde dehydrogenase (NADP+) activity (EC 1.2.1.11)
Where:
  L-aspartate-semialdehyde = L-aspartic 4-semialdehyde
  aspartate-semialdehyde dehydrogenase = any of TCM_006992, TCM_011294
Next: step 3
Leads on, in another pathway, to: dihydrodipicolinate synthase (in Lysine biosynthesis I)

Step 3: homoserine dehydrogenase
Inputs: L-aspartate-semialdehyde + H+ + NAD(P)H
Outputs: homoserine + NAD(P)+
Takes place in: cytosol
Enzyme or catalyst: homoserine dehydrogenase, homoserine dehydrogenase activity (EC 1.1.1.3)
Where:
  NAD(P)H = any of NADH, NADPH
  homoserine = L-homoserine
  NAD(P)+ = any of NAD+, NADP+
  homoserine dehydrogenase = any of TCM_042008, TCM_036300
Leads on, in another pathway, to: homoserine kinase (in Methionine biosynthesis II)

Members (6): TCM_006992, TCM_008375, TCM_011294, TCM_017337, TCM_036300, TCM_042008